A KEGG organism pathway
Organism: Anoplopoma fimbria (sablefish) (Eukaryotes > Animals > Fishes > other Teleostei)
Projected from a reference pathway through KEGG orthologs, so not all of it need apply to this organism.

Interactions and regulation (reference wiring, genes placed by orthology):
- csnk1e/129099056 [CSNK1E] phosphorylates per2/129115514 [PER2].
- per2/129115514 [PER2] activates the complex of csnk1e/129099056 [CSNK1E] + per2/129115514 [PER2].
- The complex of csnk1e/129099056 [CSNK1E] + per2/129115514 [PER2] changes state to the complex of csnk1e/129099056 [CSNK1E] + per2/129115514 [PER2].
- The complex of csnk1e/129099056 [CSNK1E] + per2/129115514 [PER2] changes state to the complex of csnk1e/129099056 [CSNK1E] + per2/129115514 [PER2].
- The complex of csnk1e/129099056 [CSNK1E] + per2/129115514 [PER2] inhibits the complex of bmal1a/129112241 [ARNTL] + clocka/clockb.
- The complex of bmal1a/129112241 [ARNTL] + clocka/clockb induces expression of per2/129115514 [PER2] and hlfb group (hlfb, dbpa, hlfa, dbpb).
- hlfb group induces expression of clocka/clockb and bmal1a/129112241 [ARNTL].
- The complex of lsm12b + atxn2l/atxn2/129090907 [ATXN2] indirectly activates per2/129115514 [PER2].

Genes:
- clocka (129094564): circadian locomoter output cycles protein kaput [K02223; EC 2.3.1.48]
- clockb (129095343): clock circadian regulator b isoform X1 [K02223; EC 2.3.1.48]
- bmal1a (129107699): basic helix-loop-helix ARNT like 1a isoform X1 [K02296]
- 129112241: basic helix-loop-helix ARNT-like protein 2 isoform X1 [K02296]
- per2 (129111598): period circadian protein 2 [K02633]
- 129115514: period circadian protein 2 [K02633]
- gsk3ba (129104375): glycogen synthase kinase-3 beta isoform X1 [K03083; EC 2.7.11.26]
- csnk1e (129091008): casein kinase I [K08960; EC 2.7.11.1]
- 129099056: casein kinase I [K08960; EC 2.7.11.1]
- hlfb (129091606): HLF transcription factor, PAR bZIP family member b [K09057]
- dbpa (129096890): D site albumin promoter binding protein a [K09057]
- hlfa (129098707): HLF transcription factor, PAR bZIP family member a [K09057]
- dbpb (129109406): D site albumin promoter binding protein b [K09057]
- 129090907: ataxin-2-like protein isoform X1 [K23625]
- atxn2l (129098211): LOW QUALITY PROTEIN: ataxin-2-like protein [K23625]
- atxn2 (129101096): ataxin-2 isoform X1 [K23625]
- lsm12b (129091416): protein LSM12 [K23643]

This pathway is Circadian rhythm - fly - Anoplopoma fimbria (sablefish).
KEGG pathway afb04711
Class: Organismal Systems > Environmental adaptation
